One subsystem of EMBL GEMs Mycoplasma spumans ATCC 19526, a genome-scale metabolic model of Mycoplasma spumans ATCC 19526: 6 reactions.
The model file names no subsystems; reactions are grouped by the subsystem or pathway that their identifiers have in BiGG, VMH, KEGG or MetaCyc, so a group may be only a fragment of its pathway.

- Acetoacetyl-ACP + 11 H+ + 3 Malonyl-[acyl-carrier protein] + 8 NADPH => 3 Acyl carrier protein + 3 CO2 + Decanoyl-ACP (n-C10:0ACP) + 4 H2O + 8 NADP+ in the cytosol. Fatty acid biosynthesis (n-C10:0), no gene assigned.
- Decanoyl-ACP (n-C10:0ACP) + 3 H+ + Malonyl-[acyl-carrier protein] + 2 NADPH => Acyl carrier protein + CO2 + Dodecanoyl-ACP (n-C12:0ACP) + H2O + 2 NADP+ in the cytosol. Fatty acid biosynthesis (n-C12:0), no gene assigned.
- Dodecanoyl-ACP (n-C12:0ACP) + 3 H+ + Malonyl-[acyl-carrier protein] + 2 NADPH => Acyl carrier protein + CO2 + H2O + Myristoyl-ACP (n-C14:0ACP) + 2 NADP+ in the cytosol. Fatty acid biosynthesis (n-C14:0), no gene assigned.
- 3 H+ + Malonyl-[acyl-carrier protein] + Myristoyl-ACP (n-C14:0ACP) + 2 NADPH => Acyl carrier protein + CO2 + H2O + 2 NADP+ + Palmitoyl-ACP (n-C16:0ACP) in the cytosol. Fatty acid biosynthesis (n-C16:0), no gene assigned.
- 2 H+ + Malonyl-[acyl-carrier protein] + NADPH + Palmitoyl-ACP (n-C16:0ACP) => Acyl carrier protein + CO2 + H2O + NADP+ + Cis-octadec-11-enoyl-[acyl-carrier protein] (n-C18:1) in the cytosol. Fatty acid biosynthesis (n-C18:1), no gene assigned.
- 2 H+ + Malonyl-[acyl-carrier protein] + Myristoyl-ACP (n-C14:0ACP) + NADPH => Acyl carrier protein + CO2 + H2O + Cis-hexadec-9-enoyl-[acyl-carrier protein] (n-C16:1) + NADP+ in the cytosol. Fatty acid biosynthesis (n-C16:1), no gene assigned.

Subsystem: Fatty acid synthesis